Organism: Pseudarthrobacter psychrotolerans. Proteins placed by automatic annotation (unreviewed entries).

Member: tRNA-guanosine(34) preQ1 transglycosylase (EC 2.4.2.29). Genes: tgt (GU243_19410, A0A6P1NLJ1)
  7-aminomethyl-7-carbaguanine + guanosine(34) in tRNA = 7-aminomethyl-7-carbaguanosine(34) in tRNA + guanine [RHEA:24104]

Pathway: tRNA-queuosine biosynthesis (trna modification) in Pseudarthrobacter psychrotolerans.
